Pathway: Zellweger syndrome pathway
Species: Rattus rattus
Database: Rat Genome Database Pathway Ontology annotations
Description: A cerebro-hepato-renal phenotype caused by mutations in genes involved in the peroxisome biogenesis pathway.
Identifier: PW:0001415
Synonyms: cerebrohepatorenal syndrome pathway; congenital iron overload pathway; peroxisome biogenesis disorder pathway
Parent terms: is a kidney disease pathway; is a liver disease pathway; is a brain disease pathway
Evidence codes: ISO sequence orthology

Genes annotated directly: ISO from SMPDB (15):
Acox2, Akr1d1, Amacr, Ch25h, Hsd17b4, Hsd3b7, Lipa, LOC116889445, LOC116895947, LOC116898053, LOC116899511, LOC116905449, LOC116907995, Scp2, Slc27a5
